# RNA processing > pre-mRNA splicing > U2-type-intron-specific major spliceosome > U1 small nuclear ribonucleoprotein particle (snRNP) > protein factor (U1A)

Organism: Ceratophyllum demersum
Source: MapMan bin assignment (PLAZA 5.0)

Genes assigned to this bin (1):
- CDE09G0032

Identifier: 16.2.1.1.2
Parent bin: RNA processing > pre-mRNA splicing > U2-type-intron-specific major spliceosome > U1 small nuclear ribonucleoprotein particle (snRNP)
